One subsystem of KBase model GCF_000026065.1, a genome-scale metabolic model of Latilactobacillus sakei subsp. sakei 23K: 14 reactions and 13 genes.
The model file names no subsystems; reactions are grouped by the subsystem or pathway that their identifiers have in BiGG, VMH, KEGG or MetaCyc, so a group may be only a fragment of its pathway.

1. ATP:D-ribose 5-phosphotransferase, EC 2.7.1.15
   ATP + D-Ribose <-> ADP + H+ + ribose-5-phosphate  (cytosol)
   Genes: LCA_RS00940

2. D-ribose-5-phosphate aldose-ketose-isomerase, EC 5.3.1.6
   ribose-5-phosphate <-> D-Ribulose5-phosphate  (cytosol)
   Genes: LCA_RS08400

3. D-Ribulose-5-phosphate 3-epimerase, EC 5.1.3.1
   D-Ribulose5-phosphate <-> D-Xylulose5-phosphate  (cytosol)
   Genes: LCA_RS03510

4. D-Xylulose 5-phosphate D-glyceraldehyde-3-phosphate-lyase (adding phosphate; acetyl-phosphate-forming), EC 4.1.2.22, 4.1.2.9
   Phosphate + D-Xylulose5-phosphate -> H2O + Glyceraldehyde3-phosphate + Acetylphosphate  (cytosol)
   Genes: LCA_RS01370

5. 2-deoxy-D-ribose-5-phosphate acetaldehyde-lyase (D-glyceraldehyde-3-phosphate-forming), EC 4.1.2.4
   deoxyribose-5-phosphate <-> Acetaldehyde + Glyceraldehyde3-phosphate  (cytosol)
   Genes: LCA_RS04015

6. ATP:D-ribose-5-phosphate diphosphotransferase, EC 2.7.6.1
   ATP + ribose-5-phosphate <-> AMP + H+ + PRPP  (cytosol)
   Genes: LCA_RS08210

7. D-Ribose 1,5-phosphomutase, EC 5.4.2.2, 5.4.2.7
   Ribose 1-phosphate <-> ribose-5-phosphate  (cytosol)
   Genes: LCA_RS04020

8. ATP:2-dehydro-3-deoxy-D-gluconate 6-phosphotransferase, EC 2.7.1.178, 2.7.1.45
   ATP + 2-keto-3-deoxygluconate <-> ADP + H+ + 2-Keto-3-deoxy-6-phosphogluconate  (cytosol)
   Genes: LCA_RS01380

9. 2-Deoxy-D-ribose 1-phosphate 1,5-phosphomutase, EC 5.4.2.7
   deoxyribose-1-phosphate <-> deoxyribose-5-phosphate  (cytosol)
   Genes: LCA_RS04020

10. Deoxyribokinase, EC 2.7.1.15
   ADP + H+ + deoxyribose-5-phosphate <-> ATP + Thyminose  (cytosol)
   Genes: LCA_RS00940

11. ATP:D-Gluconate 6-phosphotransferase, EC 2.7.1.12
   ATP + GLCN <-> ADP + H+ + 6-Phospho-D-gluconate  (cytosol)
   Genes: LCA_RS01410

12. 6-Phospho-D-gluconate:NADP+ 2-oxidoreductase (decarboxylating), EC 1.1.1.351, 1.1.1.44
   NADP + 6-Phospho-D-gluconate -> NADPH + CO2 + D-Ribulose5-phosphate  (cytosol)
   Genes: LCA_RS01405 and LCA_RS06870

13. beta-D-Glucose-6-phosphate:NADP+ 1-oxoreductase, EC 1.1.1.49
   NADP + beta-D-Glucose 6-phosphate <-> NADPH + H+ + 6-phospho-D-glucono-1-5-lactone  (cytosol)
   Genes: LCA_RS01820

14. 6-Phospho-D-glucono-1,5-lactone lactonohydrolase, EC 3.1.1.31
   H2O + 6-phospho-D-glucono-1-5-lactone -> H+ + 6-Phospho-D-gluconate  (cytosol)
   Genes: LCA_RS02440

Subsystem: Pentose phosphate pathway